Lipoate biosynthesis in Cereibacter sphaeroides KD131 KCTC 12085

Genome GCF_000021005.1 (Alphaproteobacteria); 2 of 3 orthologous groups present.

- LipA, Lipoate synthase (COG0320; EC 2.8.1.8): RSKD131_RS05245 (WP_002719936.1, 320 aa)
  [[Fe-S] cluster scaffold protein carrying a second [4Fe-4S](2+) cluster] + N(6)-octanoyl-L-lysyl-[protein] + 2 oxidized [2Fe-2S]-[ferredoxin] + 2 S-adenosyl-L-methionine + 4 H(+) = [[Fe-S] cluster scaffold protein] + N(6)-[(R)-dihydrolipoyl]-L-lysyl-[protein] + 4 Fe(3+) + 2 hydrogen sulfide + 2 5'-deoxyadenosine + 2 L-methionine + 2 reduced [2Fe-2S]-[ferredoxin]
- LipB, Lipoate-protein ligase B (COG0321; EC 2.3.1.181): RSKD131_RS00915 (WP_041669077.1, 218 aa)
  octanoyl-[ACP] + L-lysyl-[protein] = N(6)-octanoyl-L-lysyl-[protein] + holo-[ACP] + H(+)
Not found in this genome: LplA (COG0095)
